Organism: Gossypium raimondii
Source: PlantRegMap
Method: promoter scan with the factor's binding motif, no further support

Genes with the motif in their promoter (499):
Gorai.001G015800, Gorai.001G019300, Gorai.001G021900, Gorai.001G026100, Gorai.001G028800, Gorai.001G033900, Gorai.001G034400, Gorai.001G034600, Gorai.001G036100, Gorai.001G036500, Gorai.001G048200, Gorai.001G054100, Gorai.001G059500, Gorai.001G072000, Gorai.001G072300, Gorai.001G075300, Gorai.001G084200, Gorai.001G086300, Gorai.001G088900, Gorai.001G089100, Gorai.001G097900, Gorai.001G129100, Gorai.001G139000, Gorai.001G141700, Gorai.001G141800,
Gorai.001G151200, Gorai.001G153300, Gorai.001G157200, Gorai.001G172700, Gorai.001G176100, Gorai.001G183700, Gorai.001G187800, Gorai.001G191300, Gorai.001G204300, Gorai.001G216600, Gorai.001G218900, Gorai.001G220400, Gorai.001G223900, Gorai.001G225400, Gorai.001G232300, Gorai.001G251500, Gorai.001G252200, Gorai.001G253300, Gorai.001G253700, Gorai.001G258000, Gorai.001G273400, Gorai.001G276200, Gorai.002G014500, Gorai.002G018800, Gorai.002G046400,
Gorai.002G052300, Gorai.002G054200, Gorai.002G063200, Gorai.002G067400, Gorai.002G079500, Gorai.002G084300, Gorai.002G102500, Gorai.002G121900, Gorai.002G122700, Gorai.002G128000, Gorai.002G128800, Gorai.002G129200, Gorai.002G130000, Gorai.002G138100, Gorai.002G139400, Gorai.002G148600, Gorai.002G152100, Gorai.002G153000, Gorai.002G154500, Gorai.002G160900, Gorai.002G177200, Gorai.002G178800, Gorai.002G185000, Gorai.002G187100, Gorai.002G197600,
Gorai.002G199500, Gorai.002G226400, Gorai.002G236900, Gorai.002G237000, Gorai.002G237100, Gorai.002G244700, Gorai.002G263000, Gorai.003G001500, Gorai.003G003800, Gorai.003G017000, Gorai.003G041100, Gorai.003G053200, Gorai.003G054500, Gorai.003G057300, Gorai.003G060900, Gorai.003G065300, Gorai.003G068600, Gorai.003G078100, Gorai.003G108600, Gorai.003G118600, Gorai.003G131700, Gorai.003G138100, Gorai.003G162800, Gorai.003G170400, Gorai.004G006100,
Gorai.004G029300, Gorai.004G037500, Gorai.004G046200, Gorai.004G057800, Gorai.004G062300, Gorai.004G087100, Gorai.004G100800, Gorai.004G102600, Gorai.004G123100, Gorai.004G125200, Gorai.004G129700, Gorai.004G130400, Gorai.004G147100, Gorai.004G150600, Gorai.004G159900, Gorai.004G167400, Gorai.004G167800, Gorai.004G172400, Gorai.004G172600, Gorai.004G196900, Gorai.004G216000, Gorai.004G216900, Gorai.004G227700, Gorai.004G233100, Gorai.004G233200,
Gorai.004G234200, Gorai.004G241900, Gorai.004G261800, Gorai.004G274500, Gorai.004G285700, Gorai.004G286200, Gorai.004G289300, Gorai.005G010200, Gorai.005G011600, Gorai.005G017400, Gorai.005G017900, Gorai.005G035000, Gorai.005G036300, Gorai.005G056400, Gorai.005G056600, Gorai.005G064400, Gorai.005G065000, Gorai.005G067800, Gorai.005G071500, Gorai.005G078700, Gorai.005G079000, Gorai.005G095700, Gorai.005G111200, Gorai.005G112000, Gorai.005G125600,
Gorai.005G129600, Gorai.005G132000, Gorai.005G146600, Gorai.005G154300, Gorai.005G172200, Gorai.005G190300, Gorai.005G198800, Gorai.005G199900, Gorai.005G201000, Gorai.005G220300, Gorai.005G222000, Gorai.005G234600, Gorai.005G250200, Gorai.006G005400, Gorai.006G019100, Gorai.006G030000, Gorai.006G032400, Gorai.006G037900, Gorai.006G040500, Gorai.006G043500, Gorai.006G043900, Gorai.006G045200, Gorai.006G049200, Gorai.006G051400, Gorai.006G053000,
Gorai.006G053100, Gorai.006G070000, Gorai.006G073300, Gorai.006G077600, Gorai.006G080400, Gorai.006G087500, Gorai.006G106300, Gorai.006G111300, Gorai.006G119900, Gorai.006G120600, Gorai.006G124800, Gorai.006G130400, Gorai.006G132300, Gorai.006G138300, Gorai.006G140400, Gorai.006G144200, Gorai.006G144300, Gorai.006G150100, Gorai.006G156200, Gorai.006G158400, Gorai.006G172500, Gorai.006G189700, Gorai.006G194700, Gorai.006G206600, Gorai.006G208600,
Gorai.006G214100, Gorai.006G216300, Gorai.006G220100, Gorai.006G226600, Gorai.006G228100, Gorai.006G232200, Gorai.006G238400, Gorai.006G263500, Gorai.007G002200, Gorai.007G023100, Gorai.007G030900, Gorai.007G038600, Gorai.007G055400, Gorai.007G059800, Gorai.007G079000, Gorai.007G086300, Gorai.007G096900, Gorai.007G099000, Gorai.007G108100, Gorai.007G114300, Gorai.007G119900, Gorai.007G121700, Gorai.007G134600, Gorai.007G151900, Gorai.007G157700,
Gorai.007G159000, Gorai.007G162400, Gorai.007G165000, Gorai.007G165300, Gorai.007G165700, Gorai.007G174900, Gorai.007G183300, Gorai.007G184100, Gorai.007G185200, Gorai.007G185700, Gorai.007G190000, Gorai.007G190300, Gorai.007G204100, Gorai.007G204200, Gorai.007G211700, Gorai.007G214800, Gorai.007G214900, Gorai.007G215000, Gorai.007G217600, Gorai.007G219500, Gorai.007G229200, Gorai.007G232300, Gorai.007G245200, Gorai.007G264700, Gorai.007G264800,
Gorai.007G272400, Gorai.007G287600, Gorai.007G288100, Gorai.007G289700, Gorai.007G289800, Gorai.007G301300, Gorai.007G302900, Gorai.007G307000, Gorai.007G311700, Gorai.007G345000, Gorai.007G349500, Gorai.007G360900, Gorai.007G363100, Gorai.007G371600, Gorai.008G007400, Gorai.008G007500, Gorai.008G007600, Gorai.008G016200, Gorai.008G022800, Gorai.008G038900, Gorai.008G039200, Gorai.008G039400, Gorai.008G039600, Gorai.008G039800, Gorai.008G050200,
Gorai.008G054700, Gorai.008G096800, Gorai.008G101800, Gorai.008G108500, Gorai.008G125000, Gorai.008G127400, Gorai.008G130200, Gorai.008G130300, Gorai.008G132600, Gorai.008G146100, Gorai.008G146500, Gorai.008G147800, Gorai.008G151800, Gorai.008G153800, Gorai.008G162500, Gorai.008G171100, Gorai.008G205300, Gorai.008G213100, Gorai.008G213500, Gorai.008G220100, Gorai.008G250200, Gorai.008G251200, Gorai.008G258400, Gorai.008G271700, Gorai.008G283400,
Gorai.008G287400, Gorai.008G287800, Gorai.008G290800, Gorai.009G001900, Gorai.009G006400, Gorai.009G014900, Gorai.009G017400, Gorai.009G024100, Gorai.009G033100, Gorai.009G040200, Gorai.009G047500, Gorai.009G058400, Gorai.009G084400, Gorai.009G090500, Gorai.009G108000, Gorai.009G112700, Gorai.009G133300, Gorai.009G135300, Gorai.009G138800, Gorai.009G152500, Gorai.009G155800, Gorai.009G164200, Gorai.009G168500, Gorai.009G173200, Gorai.009G173300,
Gorai.009G180200, Gorai.009G187700, Gorai.009G194600, Gorai.009G199600, Gorai.009G215900, Gorai.009G223200, Gorai.009G223500, Gorai.009G227800, Gorai.009G230900, Gorai.009G239700, Gorai.009G245600, Gorai.009G252700, Gorai.009G258800, Gorai.009G270000, Gorai.009G276000, Gorai.009G277700, Gorai.009G281700, Gorai.009G287700, Gorai.009G288900, Gorai.009G299200, Gorai.009G299300, Gorai.009G299700, Gorai.009G299800, Gorai.009G306500, Gorai.009G311500,
Gorai.009G321600, Gorai.009G339000, Gorai.009G340600, Gorai.009G343400, Gorai.009G395800, Gorai.009G404300, Gorai.009G407900, Gorai.009G409200, Gorai.009G415900, Gorai.009G424400, Gorai.009G431000, Gorai.009G438400, Gorai.009G438500, Gorai.009G439000, Gorai.009G440700, Gorai.010G000600, Gorai.010G001500, Gorai.010G002300, Gorai.010G009300, Gorai.010G012400, Gorai.010G030200, Gorai.010G048700, Gorai.010G055200, Gorai.010G057200, Gorai.010G058300,
Gorai.010G064600, Gorai.010G066800, Gorai.010G068800, Gorai.010G074900, Gorai.010G080100, Gorai.010G082900, Gorai.010G083300, Gorai.010G086400, Gorai.010G090800, Gorai.010G092300, Gorai.010G108400, Gorai.010G110900, Gorai.010G112600, Gorai.010G121500, Gorai.010G130700, Gorai.010G146100, Gorai.010G156800, Gorai.010G166000, Gorai.010G167000, Gorai.010G171500, Gorai.010G180500, Gorai.010G186000, Gorai.010G190300, Gorai.010G190800, Gorai.010G205700,
Gorai.010G206900, Gorai.010G220700, Gorai.010G231600, Gorai.010G235900, Gorai.011G014300, Gorai.011G021200, Gorai.011G026600, Gorai.011G029700, Gorai.011G032400, Gorai.011G032800, Gorai.011G037000, Gorai.011G046400, Gorai.011G047500, Gorai.011G047600, Gorai.011G052300, Gorai.011G072400, Gorai.011G076500, Gorai.011G085700, Gorai.011G115600, Gorai.011G119000, Gorai.011G127700, Gorai.011G131300, Gorai.011G131900, Gorai.011G177200, Gorai.011G184900,
Gorai.011G190100, Gorai.011G195000, Gorai.011G196100, Gorai.011G201200, Gorai.011G207400, Gorai.011G232500, Gorai.011G236700, Gorai.011G272600, Gorai.011G276800, Gorai.011G283400, Gorai.011G290400, Gorai.011G293200, Gorai.012G003200, Gorai.012G038800, Gorai.012G041100, Gorai.012G049900, Gorai.012G054200, Gorai.012G054400, Gorai.012G055300, Gorai.012G075500, Gorai.012G076600, Gorai.012G082200, Gorai.012G082300, Gorai.012G088300, Gorai.012G088500,
Gorai.012G110600, Gorai.012G112700, Gorai.012G112900, Gorai.012G115100, Gorai.012G119100, Gorai.012G120900, Gorai.012G129100, Gorai.012G158300, Gorai.012G159600, Gorai.012G180900, Gorai.012G186300, Gorai.013G000300, Gorai.013G008300, Gorai.013G035200, Gorai.013G042100, Gorai.013G066600, Gorai.013G069500, Gorai.013G069700, Gorai.013G071000, Gorai.013G075900, Gorai.013G092700, Gorai.013G095800, Gorai.013G100200, Gorai.013G129800, Gorai.013G133000,
Gorai.013G138000, Gorai.013G140000, Gorai.013G143700, Gorai.013G149200, Gorai.013G152500, Gorai.013G162700, Gorai.013G168600, Gorai.013G174600, Gorai.013G180800, Gorai.013G180900, Gorai.013G184500, Gorai.013G192600, Gorai.013G202100, Gorai.013G206800, Gorai.013G209600, Gorai.013G221200, Gorai.013G232000, Gorai.013G232200, Gorai.013G232300, Gorai.013G238900, Gorai.013G241800, Gorai.013G269100, Gorai.N015100, Gorai.N020900

Regulon: Gorai.007G228000 targets
